Selenocysteinyl-tRNA(Sec) biosynthesis in Caldanaerovirga acetigignens

Class: Aminoacyl-tRNA biosynthesis. Proteins placed by automatic annotation (unreviewed entries).

Sub-pathway: L-seryl-tRNA(Sec) from L-serine and tRNA(Sec)
Step 1 of 1: serine--tRNA ligase (EC 6.1.1.11). Genes: serS (SAMN05660826_01946, A0A1M7LJ92)
  tRNA(Sec) + L-serine + ATP = L-seryl-tRNA(Sec) + AMP + diphosphate + H(+) [RHEA:42580]
  tRNA(Ser) + L-serine + ATP = L-seryl-tRNA(Ser) + AMP + diphosphate + H(+) [RHEA:12292]

Sub-pathway: selenocysteinyl-tRNA(Sec) from L-seryl-tRNA(Sec) (bacterial route)
Step 1 of 1: L-seryl-tRNA(Sec) selenium transferase (EC 2.9.1.1). Genes: selA (SAMN05660826_01463, A0A1M7K8E0)
  L-seryl-tRNA(Sec) + selenophosphate + H(+) = L-selenocysteinyl-tRNA(Sec) + phosphate [RHEA:22728]
